# protein > degradation > alanine protease;protein > degradation

Organism: Chlamydomonas reinhardtii
Source: MapMan bin assignment (MapMan 3, JGI v5.5)

Genes assigned to this bin (2):
- CHLRE_04g213251v5 (uncharacterized protein)
- CHLRE_17g736650v5 (uncharacterized protein)

Parent bin: protein > degradation > alanine protease;protein
